# Base excision repair - Idiomarina piscisalsi
KEGG pathway ipi03410
Organism: Idiomarina piscisalsi (Prokaryotes > Bacteria > other Gammaproteobacteria > Idiomarina)
Projected from a reference pathway through KEGG orthologs, so not all of it need apply to this organism.
Class: Genetic Information Processing > Replication and repair

[Genes]
- CEW91_04040: endonuclease III [K10773; EC 3.2.2.-, 4.2.99.18]
- CEW91_10010: uracil-DNA glycosylase [K03648; EC 3.2.2.27]
- CEW91_03115: A/G-specific adenine glycosylase [K03575; EC 3.2.2.31]
- CEW91_11345: DNA-formamidopyrimidine glycosylase [K10563; EC 3.2.2.23, 4.2.99.18]
- CEW91_06595: 3-methyladenine DNA glycosylase [K01247; EC 3.2.2.21]
- CEW91_12245: DNA-3-methyladenine glycosylase I [K01246; EC 3.2.2.20]
- CEW91_05515: exodeoxyribonuclease III [K01142; EC 3.1.11.2]
- CEW91_12155: DNA polymerase I [K02335; EC 2.7.7.7]
- recJ (CEW91_07455): single-stranded-DNA-specific exonuclease RecJ [K07462; EC 3.1.-.-]
- CEW91_04555: DNA ligase (NAD(+)) LigA [K01972; EC 6.5.1.2]
